Glycogen biosynthesis in Streptomyces apricus

Class: Glycan biosynthesis. Proteins placed by automatic annotation (unreviewed entries).

Member: glucose-1-phosphate adenylyltransferase (EC 2.7.7.27). Genes: glgC (FGF04_35835, A0A5A9ZVP8)
  alpha-D-glucose 1-phosphate + ATP + H(+) = ADP-alpha-D-glucose + diphosphate [RHEA:12120]
Member: maltokinase (EC 2.7.1.175). Genes: FGF04_13010 (A0A5B0AZ64), FGF04_09160 (A0A5B0BGY4)
  D-maltose + ATP = alpha-maltose 1-phosphate + ADP + H(+) [RHEA:31915]
Other members. Genes: glgB (FGF04_13015, A0A5B0B333), glgB (FGF04_09155, A0A5B0BG69)
